AGORA2 Bacillus thermoamylovorans 1A1: Fatty acid oxidation
Organism: Bacillus thermoamylovorans 1A1
8 reactions and 8 genes.

1. acetyl-CoA C-acyltransferase (butanoyl-CoA) (r), EC 2.3.1.16
   Acetyl-CoA + Butanoyl-CoA <=> 3-Oxohexanoyl-CoA + CoA  (cytosol)
   Genes: g.239847.CDS.3660 or (g.239847.CDS.3387 or g.239847.CDS.2831 or g.239847.CDS.2165 or g.239847.CDS.2337) or (g.239847.CDS.2165 or g.239847.CDS.2337 or g.239847.CDS.3387 or g.239847.CDS.2831)

2. acetyl-CoA C-acyltransferase (hexanoyl-CoA) (r), EC 2.3.1.16
   Acetyl-CoA + Hexanoyl-CoA (n-C6:0CoA) <=> 3-Oxooctanoyl-CoA + CoA  (cytosol)
   Genes: g.239847.CDS.3660 or (g.239847.CDS.2831 or g.239847.CDS.3387 or g.239847.CDS.2337 or g.239847.CDS.2165)

3. acetyl-CoA C-acyltransferase (octanoyl-CoA) (r), EC 2.3.1.16
   Acetyl-CoA + Octanoyl-CoA (n-C8:0CoA) <=> 3-Oxodecanoyl-CoA + CoA  (cytosol)
   Genes: g.239847.CDS.3660 or (g.239847.CDS.2337 or g.239847.CDS.2165 or g.239847.CDS.3387 or g.239847.CDS.2831)

4. acetyl-CoA C-acyltransferase (decanoyl-CoA) (r), EC 2.3.1.16
   Acetyl-CoA + Decanoyl-CoA (n-C10:0CoA) <=> 3-Oxododecanoyl-CoA + CoA  (cytosol)
   Genes: g.239847.CDS.3660 or (g.239847.CDS.2337 or g.239847.CDS.2165 or g.239847.CDS.3387 or g.239847.CDS.2831)

5. acetyl-CoA C-acyltransferase (dodecanoyl-CoA) (r), EC 2.3.1.16
   Acetyl-CoA + Dodecanoyl-CoA (n-C12:0CoA) <=> 3-Oxotetradecanoyl-CoA + CoA  (cytosol)
   Genes: g.239847.CDS.3660 or (g.239847.CDS.2831 or g.239847.CDS.3387 or g.239847.CDS.2165 or g.239847.CDS.2337)

6. acetyl-CoA C-acyltransferase (tetradecanoyl-CoA) (r), EC 2.3.1.16
   Acetyl-CoA + Tetradecanoyl-CoA (n-C14:0CoA) <=> 3-oxopalmitoyl-CoA(4-) + CoA  (cytosol)
   Genes: g.239847.CDS.3660 or (g.239847.CDS.2337 or g.239847.CDS.2165 or g.239847.CDS.3387 or g.239847.CDS.2831)

7. Acetyl Coenzyme A Acp Transacylase, EC 2.3.1.38
   acyl carrier protein + Acetyl-CoA <=> Acetyl-ACP + CoA  (cytosol)
   Genes: g.239847.CDS.1264 and g.239847.CDS.1548

8. Malonyl Coenzyme A-Acp Transacylase, EC 2.3.1.85
   acyl carrier protein + Malonyl-CoA <=> CoA + Malonyl-[acyl-carrier protein]  (cytosol)
   Genes: g.239847.CDS.1871

Genes: g.239847.CDS.3660, g.239847.CDS.3387, g.239847.CDS.2831, g.239847.CDS.2165, g.239847.CDS.2337, g.239847.CDS.1264, g.239847.CDS.1548, g.239847.CDS.1871